A KEGG organism pathway
Organism: Nodularia spumigena (Prokaryotes > Bacteria > Cyanobacteriota > Nodularia)
Genes are placed on KEGG's reference pathway by orthology. The organism may not use every step.

## Reaction sequence 1 (genes listed for only part of it)
Step 1: 5-Phospho-alpha-D-ribose 1-diphosphate + L-Glutamine => 5-Phosphoribosylamine. 5-Phosphoribosylamine + Diphosphate + L-Glutamate <=> L-Glutamine + 5-Phospho-alpha-D-ribose 1-diphosphate + H2O (R01072, EC 2.4.2.14). Catalysed by amidophosphoribosyltransferase: purF (BMF81_03334).
Step 2: 5-Phosphoribosylamine => 5'-Phosphoribosylglycinamide. ATP + 5-Phosphoribosylamine + Glycine <=> ADP + Orthophosphate + 5'-Phosphoribosylglycinamide (R04144, EC 6.3.4.13). Catalysed by phosphoribosylamine---glycine ligase: purD (BMF81_02547).
Step 3: 5'-Phosphoribosylglycinamide => 5'-Phosphoribosyl-N-formylglycinamide. Reaction R04325 or R06974. No gene is listed for this step.
Step 4: 5'-Phosphoribosyl-N-formylglycinamide => 2-(Formamido)-N1-(5'-phosphoribosyl)acetamidine. ATP + 5'-Phosphoribosyl-N-formylglycinamide + L-Glutamine + H2O <=> ADP + Orthophosphate + 2-(Formamido)-N1-(5'-phosphoribosyl)acetamidine + L-Glutamate (R04463, EC 6.3.5.3). Catalysed by phosphoribosylformylglycinamidine synthase subunit PurS: purL_2 (BMF81_01624); phosphoribosylformylglycinamidine synthase subunit PurQ / glutaminase: purL (BMF81_01623); phosphoribosylformylglycinamidine synthase subunit PurL: purL_3 (BMF81_03336).
Step 5: 2-(Formamido)-N1-(5'-phosphoribosyl)acetamidine => Aminoimidazole ribotide. Reaction R04208. No gene is listed for this step.
Step 6: Aminoimidazole ribotide => 5-Carboxyamino-1-(5-phospho-D-ribosyl)imidazole. Reaction R07404. No gene is listed for this step.
Step 7: 5-Carboxyamino-1-(5-phospho-D-ribosyl)imidazole <=> 1-(5-Phospho-D-ribosyl)-5-amino-4-imidazolecarboxylate (R07405, EC 5.4.99.18). Catalysed by 5-(carboxyamino)imidazole ribonucleotide mutase: purE (BMF81_02834).
Step 8: 1-(5-Phospho-D-ribosyl)-5-amino-4-imidazolecarboxylate <=> 1-(5'-Phosphoribosyl)-5-amino-4-(N-succinocarboxamide)-imidazole. ATP + 1-(5-Phospho-D-ribosyl)-5-amino-4-imidazolecarboxylate + L-Aspartate <=> ADP + Orthophosphate + 1-(5'-Phosphoribosyl)-5-amino-4-(N-succinocarboxamide)-imidazole (R04591, EC 6.3.2.6). Catalysed by phosphoribosylaminoimidazole-succinocarboxamide synthase: purC (BMF81_01591).
Step 9: 1-(5'-Phosphoribosyl)-5-amino-4-(N-succinocarboxamide)-imidazole <=> 1-(5'-Phosphoribosyl)-5-amino-4-imidazolecarboxamide. 1-(5'-Phosphoribosyl)-5-amino-4-(N-succinocarboxamide)-imidazole <=> Fumarate + 1-(5'-Phosphoribosyl)-5-amino-4-imidazolecarboxamide (R04559, EC 4.3.2.2). Catalysed by adenylosuccinate lyase: purB (BMF81_00257).
Step 10: 1-(5'-Phosphoribosyl)-5-amino-4-imidazolecarboxamide => 1-(5'-Phosphoribosyl)-5-formamido-4-imidazolecarboxamide. 10-Formyltetrahydrofolate + 1-(5'-Phosphoribosyl)-5-amino-4-imidazolecarboxamide <=> Tetrahydrofolate + 1-(5'-Phosphoribosyl)-5-formamido-4-imidazolecarboxamide (R04560, EC 2.1.2.3). Catalysed by phosphoribosylaminoimidazolecarboxamide formyltransferase / IMP cyclohydrolase: purH (BMF81_00217).
Step 11: 1-(5'-Phosphoribosyl)-5-formamido-4-imidazolecarboxamide <=> IMP. IMP + H2O <=> 1-(5'-Phosphoribosyl)-5-formamido-4-imidazolecarboxamide (R01127, EC 3.5.4.10). Catalysed by phosphoribosylaminoimidazolecarboxamide formyltransferase / IMP cyclohydrolase: purH.

## Reaction sequence 2 (genes listed for only part of it)
Step 1: AMP => IMP. Reaction R00181. No gene is listed for this step.
Step 2: IMP => Inosine. IMP + H2O <=> Inosine + Orthophosphate (R01126, EC 3.1.3.5). Catalysed by 5'/3'-nucleotidase: surE (BMF81_00334), surE_2 (BMF81_04574); 2',3'-cyclic-nucleotide 2'-phosphodiesterase / 3'-nucleotidase / 5'-nucleotidase: yfkN (BMF81_00431).
Step 3: From the substrate of step 1: AMP => Adenosine. AMP + H2O <=> Adenosine + Orthophosphate (R00183, EC 3.1.3.5). Catalysed by 5'/3'-nucleotidase: surE, surE_2; 2',3'-cyclic-nucleotide 2'-phosphodiesterase / 3'-nucleotidase / 5'-nucleotidase: yfkN.
Step 4: Adenosine => Inosine. Adenosine + H2O <=> Inosine + Ammonia (R01560, EC 3.5.4.4). Catalysed by purine-nucleoside/S-methyl-5'-thioadenosine phosphorylase / adenosine deaminase: yfiH (BMF81_02300).
Step 5: Inosine <=> Hypoxanthine. Inosine + Orthophosphate <=> Hypoxanthine + alpha-D-Ribose 1-phosphate (R01863, EC 2.4.2.1). Catalysed by purine-nucleoside/S-methyl-5'-thioadenosine phosphorylase / adenosine deaminase: yfiH.
Step 6: Hypoxanthine => Xanthine. Reaction R01768 or R01769. No gene is listed for this step.
Step 7: Xanthine => Urate. Reaction R02103 or R02107. No gene is listed for this step.

## Reaction sequence 3 (genes listed for only part of it)
Step 1: IMP => N6-(1,2-Dicarboxyethyl)-AMP. GTP + IMP + L-Aspartate <=> GDP + Orthophosphate + N6-(1,2-Dicarboxyethyl)-AMP (R01135, EC 6.3.4.4). Catalysed by adenylosuccinate synthase: purA (BMF81_01635).
Step 2: N6-(1,2-Dicarboxyethyl)-AMP => AMP. N6-(1,2-Dicarboxyethyl)-AMP <=> Fumarate + AMP (R01083, EC 4.3.2.2). Catalysed by adenylosuccinate lyase: purB.
Step 3: AMP <=> ADP. ATP + AMP <=> 2 ADP (R00127, EC 2.7.4.3). Catalysed by adenylate kinase: adk (BMF81_01556).
Step 4: ADP <=> ATP. Reaction R00331. No gene is listed for this step.

## Reaction sequence 4 (genes listed for only part of it)
Step 1: GMP => Guanosine. GMP + H2O <=> Guanosine + Orthophosphate (R01227, EC 3.1.3.5). Catalysed by 5'/3'-nucleotidase: surE, surE_2; 2',3'-cyclic-nucleotide 2'-phosphodiesterase / 3'-nucleotidase / 5'-nucleotidase: yfkN.
Step 2: Guanosine <=> Guanine. Guanosine + Orthophosphate <=> Guanine + alpha-D-Ribose 1-phosphate (R02147, EC 2.4.2.1). Catalysed by purine-nucleoside/S-methyl-5'-thioadenosine phosphorylase / adenosine deaminase: yfiH.
Step 3: Guanine => Xanthine. Reaction R01676. No gene is listed for this step.
Step 4: Xanthine => Urate. Reaction R02103 or R02107. No gene is listed for this step.

## Further reactions
- GMP <=> GDP. ATP + GMP <=> ADP + GDP (R00332, EC 2.7.4.8). Catalysed by guanylate kinase: gmk (BMF81_03882).
- D-Ribose 5-phosphate => 5-Phospho-alpha-D-ribose 1-diphosphate. ATP + D-Ribose 5-phosphate <=> AMP + 5-Phospho-alpha-D-ribose 1-diphosphate (R01049, EC 2.7.6.1). Catalysed by ribose-phosphate pyrophosphokinase: prsA_3 (BMF81_04497).
- dAMP <=> dADP. ATP + dAMP <=> ADP + dADP (R01547, EC 2.7.4.3). Catalysed by adenylate kinase: adk.
- dAMP <=> Deoxyadenosine. dAMP + H2O <=> Deoxyadenosine + Orthophosphate (R02088, EC 3.1.3.5). Catalysed by 5'/3'-nucleotidase: surE, surE_2; 2',3'-cyclic-nucleotide 2'-phosphodiesterase / 3'-nucleotidase / 5'-nucleotidase: yfkN.
- Adenosine <=> Adenine. Adenosine + Orthophosphate <=> Adenine + alpha-D-Ribose 1-phosphate (R01561, EC 2.4.2.1). Catalysed by purine-nucleoside/S-methyl-5'-thioadenosine phosphorylase / adenosine deaminase: yfiH.
- Xanthosine 5'-phosphate => Xanthosine. Xanthosine 5'-phosphate + H2O <=> Xanthosine + Orthophosphate (R02719, EC 3.1.3.5). Catalysed by 5'/3'-nucleotidase: surE, surE_2; 2',3'-cyclic-nucleotide 2'-phosphodiesterase / 3'-nucleotidase / 5'-nucleotidase: yfkN.
- ATP => 3',5'-Cyclic AMP. ATP <=> 3',5'-Cyclic AMP + Diphosphate (R00089, EC 4.6.1.1). Catalysed by adenylate cyclase: BMF81_04124.
- dGTP => dGMP. dGTP + H2O <=> dGMP + Diphosphate (R01855, EC 3.6.1.-). Catalysed by XTP/dITP diphosphohydrolase: rdgB (BMF81_02601).
- dGMP <=> Deoxyguanosine. dGMP + H2O <=> Deoxyguanosine + Orthophosphate (R01968, EC 3.1.3.5). Catalysed by 5'/3'-nucleotidase: surE, surE_2; 2',3'-cyclic-nucleotide 2'-phosphodiesterase / 3'-nucleotidase / 5'-nucleotidase: yfkN.
- dGMP <=> dGDP. ATP + dGMP <=> ADP + dGDP (R02090, EC 2.7.4.8). Catalysed by guanylate kinase: gmk.
- N6-Succino-2-amino-2'-deoxyadenylate => dZMP. N6-Succino-2-amino-2'-deoxyadenylate <=> dZMP + Fumarate (R12851, EC 4.3.2.2). Catalysed by adenylosuccinate lyase: purB.
- dZMP => dZDP. dZMP + ATP <=> dZDP + ADP (R12852, EC 2.7.4.8). Catalysed by guanylate kinase: gmk.
- GTP => 3',5'-Cyclic GMP. GTP <=> 3',5'-Cyclic GMP + Diphosphate (R00434, EC 4.6.1.1). Catalysed by adenylate cyclase: BMF81_04124.
- ITP => IMP. ITP + H2O <=> IMP + Diphosphate (R00720, EC 3.6.1.66). Catalysed by XTP/dITP diphosphohydrolase: rdgB.
- ADP-ribose => D-Ribose 5-phosphate. ADP-ribose + H2O <=> AMP + D-Ribose 5-phosphate (R01054, EC 3.6.1.13, 3.6.1.-). Catalysed by ADP-ribose diphosphatase: nudF (BMF81_02719).
- XTP => Xanthosine 5'-phosphate. XTP + H2O <=> Xanthosine 5'-phosphate + Diphosphate (R02720, EC 3.6.1.66). Catalysed by XTP/dITP diphosphohydrolase: rdgB.
- dITP => 2'-Deoxyinosine 5'-phosphate. dITP + H2O <=> 2'-Deoxyinosine 5'-phosphate + Diphosphate (R03531, EC 3.6.1.66). Catalysed by XTP/dITP diphosphohydrolase: rdgB.
- 2',3'-Cyclic AMP => 3'-AMP. 2',3'-Cyclic AMP + H2O <=> 3'-AMP (R03537, EC 3.1.4.16). Catalysed by 2',3'-cyclic-nucleotide 2'-phosphodiesterase / 3'-nucleotidase / 5'-nucleotidase: yfkN.
- 3'-AMP => Adenosine. 3'-AMP + H2O <=> Adenosine + Orthophosphate (R01562, EC 3.1.3.6). Catalysed by 5'/3'-nucleotidase: surE, surE_2; 2',3'-cyclic-nucleotide 2'-phosphodiesterase / 3'-nucleotidase / 5'-nucleotidase: yfkN.
- 2',3'-Cyclic GMP => Guanosine 3'-phosphate. 2',3'-Cyclic GMP + H2O <=> Guanosine 3'-phosphate (R05135, EC 3.1.4.16). Catalysed by 2',3'-cyclic-nucleotide 2'-phosphodiesterase / 3'-nucleotidase / 5'-nucleotidase: yfkN.
- Guanosine 3'-phosphate => Guanosine. Guanosine 3'-phosphate + H2O <=> Guanosine + Orthophosphate (R02148, EC 3.1.3.6). Catalysed by 5'/3'-nucleotidase: surE, surE_2; 2',3'-cyclic-nucleotide 2'-phosphodiesterase / 3'-nucleotidase / 5'-nucleotidase: yfkN.
- Sulfate => Adenylyl sulfate. ATP + Sulfate <=> Diphosphate + Adenylyl sulfate (R00529, EC 2.7.7.4). Catalysed by sulfate adenylyltransferase: sat (BMF81_04479).

The pathway described above: Purine metabolism - Nodularia spumigena
KEGG pathway nsp00230
Class: Metabolism > Nucleotide metabolism

## Modules complete in this genome
- PRPP biosynthesis, ribose-5P => PRPP (M00005)
